Organism: Micromonospora sediminicola. Proteins placed by automatic annotation (unreviewed entries).

Sub-pathway: D-xylulose 5-phosphate from L-arabinose (bacterial route)
Step 1 of 3: L-arabinose isomerase (EC 5.3.1.4). Genes: araA (GA0070622_3029, A0A1A9BAU2)
  beta-L-arabinopyranose = L-ribulose [RHEA:14821]
Step 2 of 3: ribulokinase (EC 2.7.1.16). Genes: araB (GA0070622_3023, A0A1A9BAB7)
  D-ribulose + ATP = D-ribulose 5-phosphate + ADP + H(+) [RHEA:17601]
  L-ribulose + ATP = L-ribulose 5-phosphate + ADP + H(+) [RHEA:22072]
Step 2 of 3: ribulokinase (EC 2.7.1.16). Genes: GA0070622_3376 (A0A1A9BB27)
  L-ribulose + ATP = L-ribulose 5-phosphate + ADP + H(+) [RHEA:22072]

Pathway: L-arabinose degradation via L-ribulose (carbohydrate degradation) in Micromonospora sediminicola.
